Protein homeostasis > ubiquitin-proteasome system > 26S proteasome > 19S regulatory particle > ATPase components
Ceratophyllum demersum, MapMan bin assignment (PLAZA 5.0)

Identifier: 19.2.5.2.1
Parent bin: Protein homeostasis > ubiquitin-proteasome system > 26S proteasome > 19S regulatory particle
Child terms with annotated genes: Protein homeostasis > ubiquitin-proteasome system > 26S proteasome > 19S regulatory particle > ATPase components > regulatory component RPT1 (2); Protein homeostasis > ubiquitin-proteasome system > 26S proteasome > 19S regulatory particle > ATPase components > regulatory component RPT2 (2); Protein homeostasis > ubiquitin-proteasome system > 26S proteasome > 19S regulatory particle > ATPase components > regulatory component RPT3 (3); Protein homeostasis > ubiquitin-proteasome system > 26S proteasome > 19S regulatory particle > ATPase components > regulatory component RPT4 (3); Protein homeostasis > ubiquitin-proteasome system > 26S proteasome > 19S regulatory particle > ATPase components > regulatory component RPT5 (2); Protein homeostasis > ubiquitin-proteasome system > 26S proteasome > 19S regulatory particle > ATPase components > regulatory component RPT6 (2)

Protein homeostasis > ubiquitin-proteasome system > 26S proteasome > 19S regulatory particle > ATPase components > regulatory component RPT1 (2):
CDE02G4049 CDE06G0672

Protein homeostasis > ubiquitin-proteasome system > 26S proteasome > 19S regulatory particle > ATPase components > regulatory component RPT2 (2):
CDE02G0898, CDE05G2713

Protein homeostasis > ubiquitin-proteasome system > 26S proteasome > 19S regulatory particle > ATPase components > regulatory component RPT3 (3):
- CDE04G0920
- CDE04G3635
- CDE12G0267

Protein homeostasis > ubiquitin-proteasome system > 26S proteasome > 19S regulatory particle > ATPase components > regulatory component RPT4 (3):
- CDE04G3711
- CDE06G0282
- CDE06G2317

Protein homeostasis > ubiquitin-proteasome system > 26S proteasome > 19S regulatory particle > ATPase components > regulatory component RPT5 (2):
CDE02G0981 CDE09G0393

Protein homeostasis > ubiquitin-proteasome system > 26S proteasome > 19S regulatory particle > ATPase components > regulatory component RPT6 (2):
- CDE06G2253
- CDE07G1759
